EMBL GEMs Thermus igniterrae ATCC 700962: Glutamate metabolism
Organism: Thermus igniterrae ATCC 700962
3 reactions and 3 genes.
The model file names no subsystems; reactions are grouped by the subsystem or pathway that their identifiers have in BiGG, VMH, KEGG or MetaCyc, so a group may be only a fragment of its pathway.

1. Glutamine synthetase, EC 6.3.1.2
   ATP + L-Glutamate + Ammonium => ADP + L-Glutamine + H+ + Phosphate  (cytosol)
   Genes: WP_018111473.1

2. Glutamate dehydrogenase  NAD, EC 1.4.1.4
   L-Glutamate + H2O + NAD+ => 2-Oxoglutarate + H+ + NADH + Ammonium  (cytosol)
   Genes: WP_018111327.1 or WP_018111328.1

3. Glutamate dehydrogenase (NADP), EC 1.4.1.4
   L-Glutamate + H2O + NADP+ <=> 2-Oxoglutarate + H+ + NADPH + Ammonium  (cytosol)
   Genes: WP_018111328.1

Genes: WP_018111473.1, WP_018111327.1, WP_018111328.1